A KEGG organism pathway
Organism: Amycolatopsis acidiphila (Prokaryotes > Bacteria > Actinomycetota > Amycolatopsis)
Genes are placed on KEGG's reference pathway by orthology. The organism may not use every step.

## Reactions
Long-chain acyl-CoA + Primary alcohol => Wax ester. Long-chain acyl-CoA + Long-chain alcohol <=> CoA + Wax ester (R13459, EC 2.3.1.75). Catalysed by wax synthase / diacylglycerol O-acyltransferase: LWP59_29265, LWP59_30320, LWP59_32825, LWP59_33195.
Long-chain acyl-CoA => Long-chain alcohol. Long-chain acyl-CoA + 2 NADPH + 2 H+ <=> Long-chain alcohol + 2 NADP+ + CoA (R10104, EC 1.2.1.84). Catalysed by alcohol-forming fatty acyl-CoA reductase: LWP59_33705.

Name of this pathway: Cutin, suberine and wax biosynthesis - Amycolatopsis acidiphila
KEGG pathway aacd00073
Class: Metabolism > Lipid metabolism
